Pathway: Riboflavin metabolism - Haliaeetus leucocephalus (bald eagle)
KEGG pathway hle00740
Organism: Haliaeetus leucocephalus (bald eagle) (Eukaryotes > Animals > Birds > Accipitriformes)
Genes are placed on KEGG's reference pathway by orthology. The organism may not use every step.
Only part of this genome's gene assignments is listed here.
Class: Metabolism > Metabolism of cofactors and vitamins

Reactions
* Riboflavin => FMN. ATP + Riboflavin <=> ADP + FMN (R00549, EC 2.7.1.26). Catalysed by riboflavin kinase: RFK (104832494), 104832501.
* FMN => FAD. ATP + FMN <=> Diphosphate + FAD (R00161, EC 2.7.7.2). Catalysed by FAD synthetase: FLAD1 (104829723).
* FMN => Riboflavin. FMN + H2O <=> Riboflavin + Orthophosphate (R00548, EC 3.1.3.2). Catalysed by tartrate-resistant acid phosphatase type 5: ACP5 (104833237); low molecular weight phosphotyrosine protein phosphatase: ACP1 (104831264); lysosomal acid phosphatase: ACP2 (104839697).
* FAD => FMN. FAD + H2O <=> AMP + FMN (R00160, EC 3.6.1.9). Catalysed by ectonucleotide pyrophosphatase/phosphodiesterase family member 1/3: ENPP1 (104836234), ENPP3 (104836235).
